EMBL GEMs Mycobacterium fallax DSM 44179: Nitrogen metabolism
Organism: Mycobacterium fallax DSM 44179
8 reactions and 8 genes.
The model file names no subsystems; reactions are grouped by the subsystem or pathway that their identifiers have in BiGG, VMH, KEGG or MetaCyc, so a group may be only a fragment of its pathway.

1. Allantoinase (ALLTN), EC 3.5.2.5
   Allantoin + H2O -> Allantoate + H+  (cytosol)
   Genes: WP_085095833.1

2. Carbamate kinase (CBMKr), EC 2.7.2.2
   ATP + CO2 + Ammonium <-> ADP + Carbamoyl phosphate + 2 H+  (cytosol)
   Genes: WP_085100602.1

3. Carboxylic acid dissociation (H2CO3D)
   CO2 + H2O <-> Carbonic acid  (cytosol)
   Genes: WP_085094406.1 or WP_085096743.1

4. Nitric oxide dioxygenase (NODOx), EC 1.14.12.17
   NADH + 2 Nitric oxide + 2 O2 -> H+ + NAD+ + 2 Nitrate  (cytosol)
   Genes: WP_085095284.1 or WP_085096296.1

5. Ferredoxin-nitrate reductase (NAR_syn), EC 1.7.7.2
   2 H+ + Nitrate + 2 Reduced ferredoxin -> H2O + Nitrite + 2 Oxidized ferredoxin  (cytosol)
   Genes: WP_085098040.1

6. Nitric oxide dioxygenase (NODOy), EC 1.14.12.17
   NADPH + 2 Nitric oxide + 2 O2 -> H+ + NADP+ + 2 Nitrate  (cytosol)
   Genes: WP_085095284.1 or WP_085096296.1

7. Nitric Oxide reductase (cytochrome b) periplasmic (NORZpp)
   Menaquinol 8 [cytosol] + 2 Nitric oxide [periplasm] -> Menaquinone 8 [cytosol] + H2O [periplasm] + Nitrous oxide [periplasm]
   Genes: WP_085097776.1

8. Ureidoglycolate hydrolase (UGLYCH), EC 3.5.3.19
   2 H+ + H2O + (-)-Ureidoglycolate -> CO2 + Glyoxylate + 2 Ammonium  (cytosol)

Genes: WP_085095833.1, WP_085100602.1, WP_085094406.1, WP_085096743.1, WP_085098040.1, WP_085095284.1, WP_085096296.1, WP_085097776.1